Tartrate degradation in Roseovarius atlanticus

Class: Carbohydrate acid metabolism. Proteins placed by automatic annotation (unreviewed entries).

Sub-pathway: 2-hydroxy-3-oxosuccinate from L-tartrate
Step 1 of 1: tartrate decarboxylase (EC 4.1.1.73); tartrate dehydrogenase (EC 1.1.1.93); D-malate dehydrogenase (decarboxylating) (EC 1.1.1.83). Genes: XM53_19060 (A0A0T5NPE7)
  (2R,3R)-tartrate + H(+) = (R)-glycerate + CO2 [RHEA:13317]
  (2R,3R)-tartrate + NAD(+) = 2-hydroxy-3-oxosuccinate + NADH + H(+) [RHEA:15209]
  (R)-malate + NAD(+) = pyruvate + CO2 + NADH [RHEA:18365]
  (2R,3S)-tartrate + NAD(+) = 2-hydroxy-3-oxosuccinate + NADH + H(+) [RHEA:16457]
  tartrate + NAD(+) = 2-hydroxy-3-oxosuccinate + NADH + H(+) [RHEA:18853]
